A KEGG organism pathway
Organism: Luteitalea pratensis (Prokaryotes > Bacteria > Acidobacteriota > Luteitalea)
Derived from the reference map by orthology, which does not show that the pathway is active here.

Genes:
  mfd (LuPra_06297): Transcription-repair-coupling factor [K03723; EC 5.6.2.4]
  uvrA_2 (LuPra_03913): Excinuclease ABC subunit [K03701]
  uvrA_3 (LuPra_04531): Excinuclease ABC subunit [K03701]
  uvrA_4 (LuPra_05509): Excinuclease ABC subunit [K03701]
  uvrB (LuPra_03207): Excinuclease ABC subunit [K03702]
  uvrC_2 (LuPra_04521): Excinuclease ABC subunit [K03703]

The pathway described above: Nucleotide excision repair - Luteitalea pratensis
KEGG pathway abac03420
Class: Genetic Information Processing > Replication and repair
